TRNA-queuosine biosynthesis in Limihaloglobus sulfuriphilus

Class: tRNA modification. Proteins placed by automatic annotation (unreviewed entries).

Member: preQ1 synthase (EC 1.7.1.13). Genes: queF (SMSP2_01265, A0A1Q2MDX0)
  7-aminomethyl-7-carbaguanine + 2 NADP(+) = 7-cyano-7-carbaguanine + 2 NADPH + 3 H(+) [RHEA:13409]
Member: tRNA-guanosine(34) preQ1 transglycosylase (EC 2.4.2.29). Genes: tgt (SMSP2_02531, A0A1Q2MHI5)
  7-aminomethyl-7-carbaguanine + guanosine(34) in tRNA = 7-aminomethyl-7-carbaguanosine(34) in tRNA + guanine [RHEA:24104]
Member: S-adenosylmethionine:tRNA ribosyltransferase-isomerase (EC 2.4.99.17). Genes: queA (SMSP2_00023, A0A1Q2MAF0)
  7-aminomethyl-7-carbaguanosine(34) in tRNA + S-adenosyl-L-methionine = epoxyqueuosine(34) in tRNA + adenine + L-methionine + 2 H(+) [RHEA:32155]
